One subsystem of EMBL GEMs Sunxiuqinia dokdonensis DH1, a genome-scale metabolic model of Sunxiuqinia dokdonensis DH1: 5 reactions and 3 genes.
The model file names no subsystems; reactions are grouped by the subsystem or pathway that their identifiers have in BiGG, VMH, KEGG or MetaCyc, so a group may be only a fragment of its pathway.

1. Hydrolysis of glucomannan
   3 H2O + Glucomannan (n=4 repeat units, glc beta-1,4 man) => D-Glucose + 3 D-Mannose  (cytosol)
   Genes: WP_053179225.1 and WP_053185240.1 and WP_053187874.1

2. Hydrolysis of glucomannan
   5 H2O + Glucomannan (n=6 repeat units, glc beta-1,4 man) => 2 D-Glucose + 4 D-Mannose  (cytosol)
   Genes: WP_053179225.1 and WP_053185240.1 and WP_053187874.1

3. Mannase
   H2O + Mannotetraose => D-Mannose + Mannotriose (beta-1,4)  (cytosol)
   Genes: WP_053185240.1

4. Mannase
   H2O + Mannotriose (beta-1,4) => D-Mannose + Mannobiose (beta-1,4)  (cytosol)
   Genes: WP_053185240.1

5. Mannase
   H2O + Mannobiose (beta-1,4) => 2 D-Mannose  (cytosol)
   Genes: WP_053185240.1

Subsystem: Mannan Metabolism